Organism: Oryza sativa ssp. indica
Source: MapMan bin assignment (PLAZA 5.0)

Genes assigned to this bin (2):
- OsR498G0307131800.01
- OsR498G1222160800.01

MapMan bin: Lipid metabolism > lipid degradation > fatty acid degradation > glyoxylate cycle > peroxisomal NAD-dependent malate dehydrogenase
Identifier: 5.7.3.6.5
Parent bin: Lipid metabolism > lipid degradation > fatty acid degradation > glyoxylate cycle
